S-adenosylmethioninamine biosynthesis in Hominimerdicola alba 8

Class: Amine and polyamine biosynthesis. Proteins placed by automatic annotation (unreviewed entries).

Sub-pathway: S-adenosylmethioninamine from S-adenosyl-L-methionine
Step 1 of 1: adenosylmethionine decarboxylase (EC 4.1.1.50). Genes: speD (CUS_7570, E9SH42)
  S-adenosyl-L-methionine + H(+) = S-adenosyl 3-(methylsulfanyl)propylamine + CO2 [RHEA:15981]
